# Spag7
Organism: Mus musculus (translated from human by orthology)
Evidence: text mining, prediction, high-throughput screens or automatic expansion of pathway diagrams; not curated as such by hand
Identifier: Q7TNE3
Protein name: Sperm-associated antigen 7

Text-mined or predicted regulation:
Fos (Protein c-Fos) regulates transcription of Spag7 [PAZAR, DoRothEA confidence D; PMID 20139302]
Yy1 (Transcriptional repressor protein YY1) represses transcription of Spag7 [ORegAnno, DoRothEA confidence D; PMID 22951020]
Transcription factors without a cited paper, each regulates transcription of Spag7: Cebpa, E2f4, Ets1 [PAZAR, DoRothEA confidence D]; Cebpz, Irf3, Klf5, Tead2, Zfx [ReMap, DoRothEA confidence D]; Egr1 [JASPAR, PAZAR, DoRothEA confidence C]
Phosphorylation at Ser57 by Prkcz [PhosphoNetworks]
Phosphorylation at Ser158 by Cdk4 [PhosphoNetworks]